Cell cycle organisation > organelle division > mitochondrion and peroxisome division > peroxisomal fission factor (PEX11)
Setaria viridis, MapMan bin assignment (PLAZA 5.0)

Identifier: 13.6.2.5
Parent bin: Cell cycle organisation > organelle division > mitochondrion and peroxisome division

Genes assigned to this bin (4):
- LOC117835590 (peroxisomal membrane protein 11-3)
- LOC117838440 (peroxisomal membrane protein 11-1)
- LOC117851310 (peroxisomal membrane protein 11-5)
- LOC117863069 (peroxisomal membrane protein 11-4)
